Organism: Alkaliphilus peptidifermentans DSM 18978. Proteins placed by automatic annotation (unreviewed entries).

Sub-pathway: D-glyceraldehyde 3-phosphate and beta-D-fructose 6-phosphate from D-ribose 5-phosphate and D-xylulose 5-phosphate (non-oxidative stage)
Step 2 of 3: transaldolase (EC 2.2.1.2). Genes: tal (SAMN03080606_00050, A0A1G5AC99)
  D-sedoheptulose 7-phosphate + D-glyceraldehyde 3-phosphate = D-erythrose 4-phosphate + beta-D-fructose 6-phosphate [RHEA:17053]

Pathway: pentose phosphate pathway (carbohydrate degradation) in Alkaliphilus peptidifermentans DSM 18978.
